Gluconeogenesis in Anopheles quadriannulatus

Class: Carbohydrate biosynthesis. Proteins placed by automatic annotation (unreviewed entries).

Member: fructose-bisphosphatase (EC 3.1.3.11). Genes: AQUA016203 (A0A1I8JVY6)
  beta-D-fructose 1,6-bisphosphate + H2O = beta-D-fructose 6-phosphate + phosphate [RHEA:11064]
Member: triose-phosphate isomerase (EC 5.3.1.1). Genes: AQUA000495 (A0A182WSJ2)
  D-glyceraldehyde 3-phosphate = dihydroxyacetone phosphate [RHEA:18585]
Member: pyruvate carboxylase (EC 6.4.1.1). Genes: AQUA003079 (A0A182WZW3)
  hydrogencarbonate + pyruvate + ATP = oxaloacetate + ADP + phosphate + H(+) [RHEA:20844]
